A KEGG organism pathway
Organism: Mycobacterium ulcerans (Prokaryotes > Bacteria > Actinomycetota > Mycobacterium)
Derived from the reference map by orthology, which does not show that the pathway is active here.

Reaction sequence 1:
1) D-Glyceraldehyde 3-phosphate + Pyruvate <=> 1-Deoxy-D-xylulose 5-phosphate. Pyruvate + D-Glyceraldehyde 3-phosphate <=> 1-Deoxy-D-xylulose 5-phosphate + CO2 (R05636, EC 2.2.1.7). Catalysed by 1-deoxy-D-xylulose-5-phosphate synthase: dxs1 (MUL_3319).
2) 1-Deoxy-D-xylulose 5-phosphate => 2-C-Methyl-D-erythritol 4-phosphate. 2-C-Methyl-D-erythritol 4-phosphate + NADP+ <=> 1-Deoxy-D-xylulose 5-phosphate + NADPH + H+ (R05688, EC 1.1.1.267). Catalysed by 1-deoxy-D-xylulose-5-phosphate reductoisomerase: dxr (MUL_2085).
3) 2-C-Methyl-D-erythritol 4-phosphate => 4-(Cytidine 5'-diphospho)-2-C-methyl-D-erythritol. 2-C-Methyl-D-erythritol 4-phosphate + CTP <=> 4-(Cytidine 5'-diphospho)-2-C-methyl-D-erythritol + Diphosphate (R05633, EC 2.7.7.60). Catalysed by 2-C-methyl-D-erythritol 4-phosphate cytidylyltransferase: ispD (MUL_4158).
4) 4-(Cytidine 5'-diphospho)-2-C-methyl-D-erythritol => 2-Phospho-4-(cytidine 5'-diphospho)-2-C-methyl-D-erythritol. 4-(Cytidine 5'-diphospho)-2-C-methyl-D-erythritol + ATP <=> 2-Phospho-4-(cytidine 5'-diphospho)-2-C-methyl-D-erythritol + ADP (R05634, EC 2.7.1.148). Catalysed by 4-diphosphocytidyl-2-C-methyl-D-erythritol kinase: ispE (MUL_4649).
5) 2-Phospho-4-(cytidine 5'-diphospho)-2-C-methyl-D-erythritol => 2-C-Methyl-D-erythritol 2,4-cyclodiphosphate. 2-Phospho-4-(cytidine 5'-diphospho)-2-C-methyl-D-erythritol <=> 2-C-Methyl-D-erythritol 2,4-cyclodiphosphate + CMP (R05637, EC 4.6.1.12). Catalysed by 2-C-methyl-D-erythritol 2,4-cyclodiphosphate synthase: ispF (MUL_4157).
6) 2-C-Methyl-D-erythritol 2,4-cyclodiphosphate => 1-Hydroxy-2-methyl-2-butenyl 4-diphosphate. 2-C-Methyl-D-erythritol 2,4-cyclodiphosphate + 2 Reduced ferredoxin <=> 1-Hydroxy-2-methyl-2-butenyl 4-diphosphate + H2O + 2 Oxidized ferredoxin (R08689, EC 1.17.7.1). Catalysed by (E)-4-hydroxy-3-methylbut-2-enyl-diphosphate synthase: ispG (MUL_2087). Alternatively: 1-Hydroxy-2-methyl-2-butenyl 4-diphosphate + H2O + Oxidized flavodoxin <=> 2-C-Methyl-D-erythritol 2,4-cyclodiphosphate + Reduced flavodoxin (R10859, EC 1.17.7.3). Catalysed by (E)-4-hydroxy-3-methylbut-2-enyl-diphosphate synthase: ispG.
7) 1-Hydroxy-2-methyl-2-butenyl 4-diphosphate => Isopentenyl diphosphate. 1-Hydroxy-2-methyl-2-butenyl 4-diphosphate + 2 Reduced ferredoxin + 2 H+ <=> Isopentenyl diphosphate + 2 Oxidized ferredoxin + H2O (R05884, EC 1.17.7.4). Catalysed by 4-hydroxy-3-methylbut-2-en-1-yl diphosphate reductase: ispH (MUL_0168).
8) Isopentenyl diphosphate <=> Dimethylallyl diphosphate (R01123, EC 5.3.3.2). Catalysed by isopentenyl-diphosphate Delta-isomerase: idi2 (MUL_0380).

Reaction sequence 2:
1) Dimethylallyl diphosphate + Isopentenyl diphosphate => Geranyl diphosphate. Dimethylallyl diphosphate + Isopentenyl diphosphate <=> Diphosphate + Geranyl diphosphate (R01658, EC 2.5.1.1). Catalysed by geranylgeranyl diphosphate synthase, type I: idsB (MUL_3197), crtE (MUL_0373), idsA2 (MUL_3516).
2) Geranyl diphosphate + Isopentenyl diphosphate => trans,trans-Farnesyl diphosphate. Geranyl diphosphate + Isopentenyl diphosphate <=> Diphosphate + trans,trans-Farnesyl diphosphate (R02003, EC 2.5.1.10). Catalysed by geranylgeranyl diphosphate synthase, type I: idsB, crtE, idsA2.
3) trans,trans-Farnesyl diphosphate + Isopentenyl diphosphate => Geranylgeranyl diphosphate. trans,trans-Farnesyl diphosphate + Isopentenyl diphosphate <=> Diphosphate + Geranylgeranyl diphosphate (R02061, EC 2.5.1.29). Catalysed by geranylgeranyl diphosphate synthase, type I: idsB, crtE, idsA2.

Reaction sequence 3 (genes listed for only part of it):
1) Acetyl-CoA <=> Acetoacetyl-CoA. 2 Acetyl-CoA <=> CoA + Acetoacetyl-CoA (R00238, EC 2.3.1.16, 2.3.1.9). Catalysed by acetyl-CoA C-acetyltransferase: MUL_4717, fadA4 (MUL_3938), fadA (MUL_0296), ltp3 (MUL_4082), fadA5 (MUL_4107), fadA2 (MUL_1167), fadA3 (MUL_0207), fadA6_1 (MUL_4119), MUL_3008.
2) Acetoacetyl-CoA + Acetyl-CoA => (S)-3-Hydroxy-3-methylglutaryl-CoA. Reaction R01978. No gene is listed for this step.
3) (S)-3-Hydroxy-3-methylglutaryl-CoA => (R)-Mevalonate. (R)-Mevalonate + CoA + 2 NADP+ <=> (S)-3-Hydroxy-3-methylglutaryl-CoA + 2 NADPH + 2 H+ (R02082, EC 1.1.1.34). Catalysed by hydroxymethylglutaryl-CoA reductase (NADPH): MUL_3522.
4) (R)-Mevalonate => (R)-5-Phosphomevalonate. ATP + (R)-Mevalonate <=> ADP + (R)-5-Phosphomevalonate (R02245, EC 2.7.1.36). Catalysed by mevalonate kinase: erg12 (MUL_3525).
5) (R)-5-Phosphomevalonate => (R)-5-Diphosphomevalonate. ATP + (R)-5-Phosphomevalonate <=> ADP + (R)-5-Diphosphomevalonate (R03245, EC 2.7.4.2). Catalysed by phosphomevalonate kinase: MUL_3523.
6) (R)-5-Diphosphomevalonate => Isopentenyl diphosphate. ATP + (R)-5-Diphosphomevalonate <=> ADP + Orthophosphate + Isopentenyl diphosphate + CO2 (R01121, EC 4.1.1.33). Catalysed by diphosphomevalonate decarboxylase: MUL_3524.
7) Isopentenyl diphosphate <=> Dimethylallyl diphosphate. Reaction R01123 (idi2), as in step 8 of reaction sequence 1.

Further reactions:
* Geranyl diphosphate + Isopentenyl diphosphate => 2-cis,6-trans-Farnesyl diphosphate. Geranyl diphosphate + Isopentenyl diphosphate <=> 2-cis,6-trans-Farnesyl diphosphate + Diphosphate (R08528, EC 2.5.1.68). Catalysed by short-chain Z-isoprenyl diphosphate synthase: uppS (MUL_0193).
* 2-cis,6-trans-Farnesyl diphosphate => trans,octacis-Decaprenyl diphosphate. 2-cis,6-trans-Farnesyl diphosphate + 7 Isopentenyl diphosphate <=> trans,octacis-Decaprenyl diphosphate + 7 Diphosphate (R09244, EC 2.5.1.86). Catalysed by trans,polycis-decaprenyl diphosphate synthase: MUL_3614.
* 1-Hydroxy-2-methyl-2-butenyl 4-diphosphate => Dimethylallyl diphosphate. Dimethylallyl diphosphate + 2 Oxidized ferredoxin + H2O <=> 1-Hydroxy-2-methyl-2-butenyl 4-diphosphate + 2 Reduced ferredoxin + 2 H+ (R08210, EC 1.17.7.4). Catalysed by 4-hydroxy-3-methylbut-2-en-1-yl diphosphate reductase: ispH.

Compounds on the reference map, across all species:
Pyruvate; Acetyl-CoA; D-Glyceraldehyde 3-phosphate; Isopentenyl diphosphate; Dimethylallyl diphosphate; Acetoacetyl-CoA; Geranyl diphosphate; Geranylgeranyl diphosphate; (S)-3-Hydroxy-3-methylglutaryl-CoA; (R)-Mevalonate; trans,trans-Farnesyl diphosphate; (R)-5-Phosphomevalonate; (2E,6E)-Farnesol; (R)-5-Diphosphomevalonate; all-trans-Hexaprenyl diphosphate; cis-1,4-Polyisoprene; 2-trans,6-trans-Farnesal; all-trans-Nonaprenyl diphosphate; all-trans-Octaprenyl diphosphate; all-trans-Heptaprenyl diphosphate; Protein C-terminal S-farnesyl-L-cysteine; di-trans,poly-cis-Undecaprenyl diphosphate; Protein C-terminal S-farnesyl-L-cysteine methyl ester; Phytyl diphosphate; ditrans,polycis-Polyprenyl diphosphate; Polyprenol; 2-C-Methyl-D-erythritol 4-phosphate; 4-(Cytidine 5'-diphospho)-2-C-methyl-D-erythritol; 2-Phospho-4-(cytidine 5'-diphospho)-2-C-methyl-D-erythritol; 1-Deoxy-D-xylulose 5-phosphate; 2-C-Methyl-D-erythritol 2,4-cyclodiphosphate; 1-Hydroxy-2-methyl-2-butenyl 4-diphosphate; Isoprene; 2-cis,6-trans-Farnesyl diphosphate; all-trans-Decaprenyl diphosphate; trans,octacis-Decaprenyl diphosphate; Farnesylcysteine; 2-cis,6-cis-Farnesyl diphosphate; tritrans,heptacis-Undecaprenyl diphosphate; trans,polycis-Polyprenyl diphosphate; S-Farnesyl protein; trans,trans-Farnesyl phosphate; Isopentenyl phosphate; (R)-Mevalonate 3-phosphate; (R)-Mevalonate 3,5-bisphosphate; trans-Anhydromevalonate 5-phosphate

Name of this pathway: Terpenoid backbone biosynthesis - Mycobacterium ulcerans
KEGG pathway mul00900
Class: Metabolism > Metabolism of terpenoids and polyketides

Terpenoids, also known as isoprenoids, are a large class of natural products consisting of isoprene (C5) units. There are two biosynthetic pathways, the mevalonate pathway and the non-mevalonate pathway or the MEP/DOXP pathway, for the terpenoid building blocks: isopentenyl diphosphate (IPP) and dimethylallyl diphosphate (DMAPP). The action of prenyltransferases then generates higher-order building blocks: geranyl diphosphate (GPP), farsenyl diphosphate (FPP), and geranylgeranyl diphosphate (GGPP), which are the precursors of monoterpenoids (C10), sesquiterpenoids (C15), and diterpenoids (C20), respectively. Condensation of these building blocks gives rise to the precursors of sterols (C30) and carotenoids (C40). The MEP/DOXP pathway is absent in higher animals and fungi, but in green plants the MEP/DOXP and mevalonate pathways co-exist in separate cellular compartments. The MEP/DOXP pathway, operating in the plastids, is responsible for the formation of essential oil monoterpenes and linalyl acetate, some sesquiterpenes, diterpenes, and carotenoids and phytol. The mevalonate pathway, operating in the cytosol, gives rise to triterpenes, sterols, and most sesquiterpenes.

Modules complete in this genome:
* C10-C20 isoprenoid biosynthesis, bacteria (M00364)
* C10-C20 isoprenoid biosynthesis, archaea (M00365)
* C5 isoprenoid biosynthesis, non-mevalonate pathway (M00096)

Related pathways:
* Glycolysis / Gluconeogenesis; Steroid biosynthesis; Ubiquinone and other terpenoid-quinone biosynthesis; Cysteine and methionine metabolism; Carotenoid biosynthesis
